Citric Acid Cycle in Nocardia rhamnosiphila NBRC 108938 NRRL B 24637
Subsystem of EMBL GEMs Nocardia rhamnosiphila NBRC 108938 NRRL B 24637, a genome-scale metabolic model of Nocardia rhamnosiphila NBRC 108938 NRRL B 24637. It holds 13 reactions and 20 genes.
The model file names no subsystems; reactions are grouped by the subsystem or pathway that their identifiers have in BiGG, VMH, KEGG or MetaCyc, so a group may be only a fragment of its pathway.

1. Oxoglutarate dehydrogenase (dihydrolipoamide S-succinyltransferase), EC 2.3.1.61
   CoA + S Succinyldihydrolipoamide -> Succinyl-CoA + Dihydrolipoamide  (cytosol)
   Genes: WP_030523911.1

2. Succinyl-CoA synthetase (ADP-forming), EC 6.2.1.5
   ATP + CoA + Succinate <-> ADP + Phosphate + Succinyl-CoA  (cytosol)
   Genes: sucD [WP_030522361_1] and sucC [WP_030522362_1]

3. Fumarate reductase, EC 1.3.99.1
   2-Demethylmenaquinol 8 + Fumarate -> 2-Demethylmenaquinone 8 + Succinate  (cytosol)
   Genes: (NRH01S_RS23310 [WP_030522530_1] and NRH01S_RS23300 [WP_030522532_1] and sdhA [WP_051714741_1] and sdhC [WP_081876974_1]) or (NRH01S_RS23300 [WP_030522532_1] and NRH01S_RS15335 [WP_030524514_1] and sdhA [WP_051714741_1] and sdhC [WP_081876974_1]) or (NRH01S_RS23300 [WP_030522532_1] and sdhA [WP_051714741_1] and NRH01S_RS15330 [WP_051715000_1] and sdhC [WP_081876974_1])

4. Fumarase, EC 4.2.1.2
   Fumarate + H2O <-> L-Malate  (cytosol)
   Genes: NRH01S_RS11295 [WP_030521378_1] or NRH01S_RS24030 [WP_030522156_1]

5. Malate dehydrogenase (ubiquinone 8 as acceptor)
   L-Malate + Ubiquinone-8 -> Oxaloacetate + Ubiquinol-8  (cytosol)
   Genes: WP_030521744.1

6. Citrate synthase, EC 2.3.3.3
   Acetyl-CoA + H2O + Oxaloacetate -> Citrate + CoA + H+  (cytosol)
   Genes: NRH01S_RS21950 [WP_030522793_1] or NRH01S_RS28505 [WP_051715409_1] or NRH01S_RS21960 [WP_081876987_1]

7. Aconitase, EC 4.2.1.3
   Citrate <-> Isocitrate  (cytosol)
   Genes: NRH01S_RS00410 [WP_030520507_1]

8. Isocitrate dehydrogenase (NADP), EC 1.1.1.42
   Isocitrate + NADP+ <-> 2-Oxoglutarate + CO2 + NADPH  (cytosol)
   Genes: NRH01S_RS23205 [WP_030522551_1]

9. 2 oxoglutarate decarboxylase, EC 4.1.1.71
   2-Oxoglutarate + H+ -> CO2 + Succinic semialdehyde  (cytosol)
   Genes: WP_081877057.1

10. Citrate lyase, EC 4.1.3.6
   Citrate -> Acetate + Oxaloacetate  (cytosol)
   Genes: NRH01S_RS30735 [WP_030525316_1]

11. Malate dehydrogenase (menaquinone 8 as acceptor)
   L-Malate + Menaquinone 8 -> Menaquinol 8 + Oxaloacetate  (cytosol)
   Genes: WP_030521744.1

12. Fumarate reductase
   Fumarate + Menaquinol 8 -> Menaquinone 8 + Succinate  (cytosol)
   Genes: (NRH01S_RS23310 [WP_030522530_1] and NRH01S_RS23300 [WP_030522532_1] and sdhA [WP_051714741_1] and sdhC [WP_081876974_1]) or (NRH01S_RS23300 [WP_030522532_1] and NRH01S_RS15335 [WP_030524514_1] and sdhA [WP_051714741_1] and sdhC [WP_081876974_1]) or (NRH01S_RS23300 [WP_030522532_1] and sdhA [WP_051714741_1] and NRH01S_RS15330 [WP_051715000_1] and sdhC [WP_081876974_1])

13. Succinate dehydrogenase, EC 1.3.5.1
   FADH2 + Fumarate -> FAD + Succinate  (cytosol)
   Genes: NRH01S_RS14605 [WP_030525905_1] or (NRH01S_RS23310 [WP_030522530_1] and NRH01S_RS23300 [WP_030522532_1] and sdhA [WP_051714741_1] and sdhC [WP_081876974_1]) or (NRH01S_RS23300 [WP_030522532_1] and NRH01S_RS15335 [WP_030524514_1] and sdhA [WP_051714741_1] and sdhC [WP_081876974_1]) or (NRH01S_RS23300 [WP_030522532_1] and sdhA [WP_051714741_1] and NRH01S_RS15330 [WP_051715000_1] and sdhC [WP_081876974_1])